Organism: Methylogaea oryzae. Proteins placed by automatic annotation (unreviewed entries).

Sub-pathway: L-cysteine from L-serine
Step 2 of 2: cysteine synthase (EC 2.5.1.47). Genes: cysM (MoryE10_06030, A0A8D4VM17)
  O-acetyl-L-serine + hydrogen sulfide = L-cysteine + acetate [RHEA:14829]

Pathway: L-cysteine biosynthesis (amino-acid biosynthesis) in Methylogaea oryzae.
